A KEGG organism pathway
Organism: Actinotignum urinale (Prokaryotes > Bacteria > Actinomycetota > Actinotignum)
Derived from the reference map by orthology, which does not show that the pathway is active here.
Only part of this genome's gene assignments is listed here.

Reaction sequence 1
(1) D-Fructose 6-phosphate + D-Glyceraldehyde 3-phosphate <=> D-Erythrose 4-phosphate + D-Xylulose 5-phosphate (R01067, EC 2.2.1.1). Catalysed by transketolase: tkt (CJ184_006840).
(2) D-Erythrose 4-phosphate + D-Fructose 6-phosphate <=> Sedoheptulose 7-phosphate + D-Glyceraldehyde 3-phosphate. Sedoheptulose 7-phosphate + D-Glyceraldehyde 3-phosphate <=> D-Erythrose 4-phosphate + D-Fructose 6-phosphate (R08575, EC 2.2.1.2). Catalysed by transaldolase: tal (CJ184_004490).
(3) Sedoheptulose 7-phosphate + D-Glyceraldehyde 3-phosphate <=> D-Ribose 5-phosphate + D-Xylulose 5-phosphate (R01641, EC 2.2.1.1). Catalysed by transketolase: tkt.
(4) D-Xylulose 5-phosphate <=> D-Ribulose 5-phosphate. D-Ribulose 5-phosphate <=> D-Xylulose 5-phosphate (R01529, EC 5.1.3.1). Catalysed by ribulose-phosphate 3-epimerase: rpe (CJ184_007050).
(5) D-Ribulose 5-phosphate <=> D-Ribose 5-phosphate. D-Ribose 5-phosphate <=> D-Ribulose 5-phosphate (R01056, EC 5.3.1.6). Catalysed by ribose 5-phosphate isomerase B: CJ184_001250.

Reaction sequence 2 (genes listed for only part of it)
(1) beta-D-Glucose 6-phosphate => D-Glucono-1,5-lactone 6-phosphate. beta-D-Glucose 6-phosphate + NADP+ <=> D-Glucono-1,5-lactone 6-phosphate + NADPH + H+ (R02736, EC 1.1.1.363, 1.1.1.49). Catalysed by glucose-6-phosphate 1-dehydrogenase: zwf (CJ184_006835). Alternatively: beta-D-Glucose 6-phosphate + NAD+ <=> D-Glucono-1,5-lactone 6-phosphate + NADH + H+ (R10907, EC 1.1.1.363). Catalysed by glucose-6-phosphate 1-dehydrogenase: zwf.
(2) D-Glucono-1,5-lactone 6-phosphate => 6-Phospho-D-gluconate. Reaction R02035.
(3) 6-Phospho-D-gluconate => D-Ribulose 5-phosphate. 6-Phospho-D-gluconate + NADP+ <=> D-Ribulose 5-phosphate + CO2 + NADPH + H+ (R01528, EC 1.1.1.44). Catalysed by 6-phosphogluconate dehydrogenase: gndA (CJ184_002480). Alternatively: 6-Phospho-D-gluconate + NAD+ <=> D-Ribulose 5-phosphate + CO2 + NADH + H+ (R10221, EC 1.1.1.343). Catalysed by 6-phosphogluconate dehydrogenase: gndA.
(4) D-Ribulose 5-phosphate <=> D-Xylulose 5-phosphate. Reaction R01529 (rpe), as in step 4 of reaction sequence 1.
(5) From the product of step 3: D-Ribulose 5-phosphate <=> D-Ribose 5-phosphate. Reaction R01056 (CJ184_001250), as in step 5 of reaction sequence 1.
(6) D-Ribose 5-phosphate + D-Xylulose 5-phosphate <=> Sedoheptulose 7-phosphate + D-Glyceraldehyde 3-phosphate. Reaction R01641 (tkt), as in step 3 of reaction sequence 1.
(7) Sedoheptulose 7-phosphate + D-Glyceraldehyde 3-phosphate <=> D-Erythrose 4-phosphate + D-Fructose 6-phosphate. Reaction R08575 (tal), as in step 2 of reaction sequence 1.
(8) D-Erythrose 4-phosphate + D-Xylulose 5-phosphate <=> D-Fructose 6-phosphate + D-Glyceraldehyde 3-phosphate. Reaction R01067 (tkt), as in step 1 of reaction sequence 1.
(9) D-Fructose 6-phosphate <=> alpha-D-Glucose 6-phosphate. alpha-D-Glucose 6-phosphate <=> D-Fructose 6-phosphate (R13199, EC 5.3.1.9). Catalysed by glucose-6-phosphate isomerase: pgi (CJ184_005165).
(10) alpha-D-Glucose 6-phosphate <=> beta-D-Glucose 6-phosphate (R02739, EC 5.3.1.9). Catalysed by glucose-6-phosphate isomerase: pgi.

Further reactions
* D-Fructose 1,6-bisphosphate <=> D-Glyceraldehyde 3-phosphate. D-Fructose 1,6-bisphosphate <=> Glycerone phosphate + D-Glyceraldehyde 3-phosphate (R01068, EC 4.1.2.13). Catalysed by fructose-bisphosphate aldolase, class II: fbaA (CJ184_003365).
* 2-Dehydro-3-deoxy-6-phospho-D-gluconate <=> D-Glyceraldehyde 3-phosphate + Pyruvate (R05605, EC 4.1.2.14). Catalysed by 2-dehydro-3-deoxyphosphogluconate aldolase / (4S)-4-hydroxy-2-oxoglutarate aldolase: eda (CJ184_006900).
* D-Ribose 5-phosphate <=> 5-Phospho-alpha-D-ribose 1-diphosphate. ATP + D-Ribose 5-phosphate <=> AMP + 5-Phospho-alpha-D-ribose 1-diphosphate (R01049, EC 2.7.6.1). Catalysed by ribose-phosphate pyrophosphokinase: CJ184_004250.
* 2-Dehydro-3-deoxy-D-gluconate => 2-Dehydro-3-deoxy-6-phospho-D-gluconate. ATP + 2-Dehydro-3-deoxy-D-gluconate <=> ADP + 2-Dehydro-3-deoxy-6-phospho-D-gluconate (R01541, EC 2.7.1.45). Catalysed by 2-dehydro-3-deoxygluconokinase: CJ184_001145, CJ184_006905.
* D-Fructose 6-phosphate <=> D-Fructose 1,6-bisphosphate. Diphosphate + D-Fructose 6-phosphate <=> Orthophosphate + D-Fructose 1,6-bisphosphate (R00764, EC 2.7.1.90). Catalysed by diphosphate-dependent phosphofructokinase: CJ184_000060.
* alpha-D-Glucose 6-phosphate <=> beta-D-Fructose 6-phosphate (R02740, EC 5.3.1.9). Catalysed by glucose-6-phosphate isomerase: pgi.
* D-Gluconic acid => 6-Phospho-D-gluconate. ATP + D-Gluconic acid <=> ADP + 6-Phospho-D-gluconate (R01737, EC 2.7.1.12). Catalysed by gluconokinase: CJ184_005255.
* D-Ribose <=> D-Ribose 5-phosphate. ATP + D-Ribose <=> ADP + D-Ribose 5-phosphate (R01051, EC 2.7.1.15). Catalysed by ribokinase: CJ184_003450.
* alpha-D-Ribose 1-phosphate <=> D-Ribose 5-phosphate (R01057, EC 5.4.2.2). Catalysed by phosphoglucomutase: pgm (CJ184_002475).
* Deoxyribose <=> 2-Deoxy-D-ribose 5-phosphate. 2-Deoxy-D-ribose 5-phosphate + ADP <=> Deoxyribose + ATP (R02750, EC 2.7.1.15). Catalysed by ribokinase: CJ184_003450.

This pathway is Pentose phosphate pathway - Actinotignum urinale.
KEGG pathway auu00030
Class: Metabolism > Carbohydrate metabolism

Modules complete in this genome
* Glucuronate degradation, glucuronate => pyruvate + glyceraldehyde-3P (M00061)
* PRPP biosynthesis, ribose-5P => PRPP (M00005)
* Pentose phosphate pathway, non-oxidative phase, fructose-6P => ribose-5P (M00007)
